Lipoprotein biosynthesis (signal peptide cleavage) in Candidatus Accumulibacter phosphatis

Class: Protein modification. Proteins placed by automatic annotation (unreviewed entries).

Other members. Genes: lspA (ACCUM_2922, A0A5S4F9V5)
